L-homocysteine biosynthesis in Termitidicoccus mucosus

Class: Amino-acid biosynthesis. Proteins placed by automatic annotation (unreviewed entries).

Sub-pathway: L-homocysteine from S-adenosyl-L-homocysteine
Step 1 of 1: adenosylhomocysteinase (EC 3.13.2.1). Genes: ahcY (AW736_11010, A0A178IJR4)
  S-adenosyl-L-homocysteine + H2O = L-homocysteine + adenosine [RHEA:21708]
